One subsystem of Gut microbiome atlas model msp_1828, a genome-scale metabolic model of unclassified Prevotellaceae (metagenomic species pangenome msp_1828): 4 reactions.
The model file names no subsystems; reactions are grouped by the subsystem or pathway that their identifiers have in BiGG, VMH, KEGG or MetaCyc, so a group may be only a fragment of its pathway.

- H2O + Taurocholate <=> Taurine + Cholate in the cytosol. Taurocholate amidohydrolase (EC 3.5.1.24), no gene assigned.
- H2O + Taurochenodeoxycholate <=> Taurine + Chenodiol in the cytosol. chenodeoxycholoyltaurine amidohydrolase (EC 3.5.1.24, 3.5.1.74), no gene assigned.
- H2O + Glycochenodeoxycholate <=> Glycine + Chenodiol in the cytosol. Glycochenodeoxycholate amidohydrolase (EC 3.5.1.24), no gene assigned.
- H2O + Glycocholate <=> Glycine + Cholate in the cytosol. Glycocholate amidohydrolase (EC 3.5.1.24), no gene assigned.

Subsystem: Primary bile acid biosynthesis